Tricarboxylic acid cycle in Fimbriimonas ginsengisoli Gsoil 348

Class: Carbohydrate metabolism. Proteins placed by automatic annotation (unreviewed entries).

Sub-pathway: (S)-malate from fumarate
Step 1 of 1: fumarate hydratase (EC 4.2.1.2). Genes: fumC (OP10G_3550, A0A068NTP5)
  (S)-malate = fumarate + H2O [RHEA:12460]

Sub-pathway: isocitrate from oxaloacetate
Step 1 of 2: citrate synthase (unknown stereospecificity) (EC 2.3.3.16); citrate (Si)-synthase (EC 2.3.3.1). Genes: OP10G_3831 (A0A068NYP8)
  oxaloacetate + acetyl-CoA + H2O = citrate + CoA + H(+) [RHEA:16845]
Step 2 of 2: aconitate hydratase (EC 4.2.1.3). Genes: OP10G_1561 (A0A068NTI7)
  citrate = D-threo-isocitrate [RHEA:10336]

Sub-pathway: succinate from succinyl-CoA (ligase route)
Step 1 of 1: succinate--CoA ligase (ADP-forming) (EC 6.2.1.5); succinate--CoA ligase (GDP-forming) (EC 6.2.1.4). Genes: sucD (OP10G_4068, A0A068NVF9), sucC (OP10G_3376, A0A068NY87)
  succinate + ATP + CoA = succinyl-CoA + ADP + phosphate [RHEA:17661]
  GTP + succinate + CoA = succinyl-CoA + GDP + phosphate [RHEA:22120]
